Organism: Saliniradius amylolyticus. Proteins placed by automatic annotation (unreviewed entries).

Member: N-acetylmuramic acid 6-phosphate etherase (EC 4.2.1.126). Genes: murQ (HMF8227_02656, A0A2S2E631)
  N-acetyl-D-muramate 6-phosphate + H2O = N-acetyl-D-glucosamine 6-phosphate + (R)-lactate [RHEA:26410]

Pathway: N-acetylmuramate degradation (amino-sugar metabolism) in Saliniradius amylolyticus.
